Organism: Corallococcus sicarius. Proteins placed by automatic annotation (unreviewed entries).

Sub-pathway: glycine from L-serine
Step 1 of 1: glycine hydroxymethyltransferase (EC 2.1.2.1). Genes: glyA (D7X12_27105, A0A3A8N3T7)
  (6R)-5,10-methylene-5,6,7,8-tetrahydrofolate + glycine + H2O = (6S)-5,6,7,8-tetrahydrofolate + L-serine [RHEA:15481]

Pathway: glycine biosynthesis (amino-acid biosynthesis) in Corallococcus sicarius.
